Organism: Maritalea myrionectae. Proteins placed by automatic annotation (unreviewed entries).

Sub-pathway: glycine from L-threonine
Step 1 of 2: L-threonine 3-dehydrogenase (EC 1.1.1.103). Genes: tdh (MXMO3_00387, A0A2R4MAG1)
  L-threonine + NAD(+) = (2S)-2-amino-3-oxobutanoate + NADH + H(+) [RHEA:13161]
Step 2 of 2: glycine C-acetyltransferase (EC 2.3.1.29). Genes: kbl (MXMO3_00386, A0A2R4MAC6)
  glycine + acetyl-CoA = (2S)-2-amino-3-oxobutanoate + CoA [RHEA:20736]

Pathway: L-threonine degradation via oxydo-reductase pathway (amino-acid degradation) in Maritalea myrionectae.
